One subsystem of Gut microbiome atlas model msp_1838, a genome-scale metabolic model of unclassified Fusobacterium (metagenomic species pangenome msp_1838): 12 reactions.
The model file names no subsystems; reactions are grouped by the subsystem or pathway that their identifiers have in BiGG, VMH, KEGG or MetaCyc, so a group may be only a fragment of its pathway.

1. 5'-deoxy-5-fluorocytidine aminohydrolase, EC 3.5.4.5
   NH3 + Doxifluridine => H2O + H+ + 5'-Deoxy-5-fluorocytidine  (cytosol)

2. 5,6-dihydro-5-fluorouracil amidohydrolase, EC 3.5.2.2
   H2O + 5-Fluorodihydrouracil => H+ + 2-Fluoro-3-ureidopropionic acid  (cytosol)

3. alpha-fluoro-beta-ureidopropionic acid amidohydrolase, EC 3.5.1.6
   H2O + 2 H+ + 2-Fluoro-3-ureidopropionic acid => CO2 + NH3 + alpha-Fluoro-beta-alanine  (cytosol)

4. 5-fluorouridine:phosphate alpha-D-ribosyltransferase, EC 2.4.2.3
   Ribose 1-phosphate + 5-FU <=> Phosphate + H+ + 5-Fluorouridine  (cytosol)

5. ATP:5-fluorouridine 5'-phosphotransferase, EC 2.7.1.48
   ATP + 5-Fluorouridine <=> ADP + 5-Fluorouridine monophosphate  (cytosol)

6. 5-fluorouridine monophosphate:diphosphate, EC 2.4.2.10
   PRPP + 5-FU => PPi + 5-Fluorouridine monophosphate  (cytosol)

7. ATP:5-fluorodeoxyuridine 5'-phosphotransferase, EC 2.7.1.21
   ATP + Floxuridine => ADP + 5-Fluorodeoxyuridine monophosphate  (cytosol)

8. 6-thioinosine 5'-monophosphate:diphosphate, EC 2.4.2.8
   PRPP + Mercaptopurine <=> PPi + 6-Thioinosine 5'-monophosphate  (cytosol)

9. 6-methylthiopurine 5'-monophosphate ribonucleotide:diphosphate, EC 2.4.2.8
   PRPP + 6-Methylmercaptopurine => PPi + 6-Methylthioinosine-5'-monophosphate  (cytosol)

10. 6-thioguanosine monophosphate:diphosphate, EC 2.4.2.8
   PRPP + Thioguanine <=> PPi + 6-Thioguanosine monophosphate  (cytosol)

11. 6-thioxanthine 5'-monophosphate:L-glutamine amido-ligase, EC 6.3.5.2
   PPi + AMP + L-Glutamate + H+ + 6-Thioguanosine monophosphate => H2O + ATP + L-Glutamine + 6-Thioxanthine 5'-monophosphate  (cytosol)

12. SN38 glucuronide glucuronosohydrolase, EC 3.2.1.31
   H2O + SN-38G => Glucuronate + SN-38  (cytosol)

Subsystem: Drug metabolism - other enzymes